A KEGG organism pathway
Organism: Granulosicoccus antarcticus (Prokaryotes > Bacteria > other Gammaproteobacteria > Granulosicoccus)
Projected from a reference pathway through KEGG orthologs, so not all of it need apply to this organism.

Reaction sequence 1:
Step 1: D-Glucose 1-phosphate => dTDP-glucose. dTTP + D-Glucose 1-phosphate <=> Diphosphate + dTDP-glucose (R02328, EC 2.7.7.24). Catalysed by glucose-1-phosphate thymidylyltransferase: rfbA (IMCC3135_07865).
Step 2: dTDP-glucose => dTDP-4-oxo-6-deoxy-D-glucose. dTDP-glucose <=> dTDP-4-oxo-6-deoxy-D-glucose + H2O (R06513, EC 4.2.1.46). Catalysed by dTDP-glucose 4,6-dehydratase: rffG (IMCC3135_08000).
Step 3: dTDP-4-oxo-6-deoxy-D-glucose <=> dTDP-4-dehydro-beta-L-rhamnose (R06514, EC 5.1.3.13). Catalysed by dTDP-4-dehydrorhamnose 3,5-epimerase: rmlC (IMCC3135_07990), rfbC (IMCC3135_26275).
Step 4: dTDP-4-dehydro-beta-L-rhamnose => dTDP-L-rhamnose. dTDP-L-rhamnose + NADP+ <=> dTDP-4-dehydro-beta-L-rhamnose + NADPH + H+ (R02777, EC 1.1.1.133). Catalysed by dTDP-4-dehydrorhamnose reductase: rmlD_1 (IMCC3135_07995), strL (IMCC3135_13540), rmlD_2 (IMCC3135_22525).

Further reactions:
* D-Glucose 1-phosphate <=> D-Glucose 6-phosphate (R08639, EC 5.4.2.2). Catalysed by phosphoglucomutase: pgm (IMCC3135_11175); phosphomannomutase / phosphoglucomutase: algC (IMCC3135_32945).
* 1D-myo-Inositol 3-phosphate => myo-Inositol. 1D-myo-Inositol 3-phosphate + H2O <=> myo-Inositol + Orthophosphate (R01187, EC 3.1.3.25). Catalysed by myo-inositol-1(or 4)-monophosphatase: suhB_1 (IMCC3135_16580), suhB_2 (IMCC3135_25650), suhB_3 (IMCC3135_28965).
* myo-Inositol => 2,4,6/3,5-Pentahydroxycyclohexanone. myo-Inositol + NAD+ <=> 2,4,6/3,5-Pentahydroxycyclohexanone + NADH + H+ (R01183, EC 1.1.1.18). Catalysed by myo-inositol 2-dehydrogenase / D-chiro-inositol 1-dehydrogenase: idhA_1 (IMCC3135_06330), idhA_2 (IMCC3135_16520).
* D-Glucose => D-Glucose 6-phosphate. ATP + D-Glucose <=> ADP + D-Glucose 6-phosphate (R00299, EC 2.7.1.2). Catalysed by glucokinase: glk (IMCC3135_11925).

Name of this pathway: Streptomycin biosynthesis - Granulosicoccus antarcticus
KEGG pathway gai00521
Class: Metabolism > Biosynthesis of other secondary metabolites

Modules complete in this genome:
* dTDP-L-Rha biosynthesis, Glc-1P => dTDP-L-Rha (M00793)
